Interactome of polycomb repressive complex 2 (PRC2)
Gallus gallus pathway, WikiPathways WP2916
This pathway was inferred from Homo sapiens pathway WP2916.gpml (WP2916_r137757) with a 94.0% conversion rate.
Classified as: regulatory pathway

A proposed interactome of Polycomb repressive complex 2 (PRC2), based on proteomics. PRC2 has histone methyltransferase activity and primarily trimethylates histone H3 on lysine 27, a mark of transcriptionally silent chromatin, and is required for initial targeting of genomic region (PRC Response Elements or PRE) to be silenced.
Based on figure 1B in Shen et al.

Interactions (the order is not curated; it follows the arrows of the diagram):
1. RBBP7 -- EZH2
2. RBBP7 -- EED
3. EZH2 -- TRIM35
4. EZH2 -- MORC4
5. EZH2 -- SETX
6. EZH2 -- JARID2
7. TRIM35 -- JARID2
8. MORC4 -- JARID2
9. SETX -- JARID2
10. EED -- TRIM35
11. EED -- STK38
12. EED -- MORC4
13. EED -- SETX
14. EED -- JARID2
15. STK38 -- EZH2
16. STK38 -- JARID2
17. AEBP2 -- JARID2
18. MTF2 -- TRIM35
19. MTF2 -- STK38
20. MTF2 -- EZH1
21. MTF2 -- EED
22. MTF2 -- RBBP4
23. MTF2 -- SUZ12
24. MTF2 -- ELL
25. EZH1 -- STK38
26. EZH1 -- JARID2
27. RBBP4 -- JARID2
28. SUZ12 -- JARID2
29. ELL -- JARID2
30. BCLAF1 -- JARID2
31. BCLAF1 -- THRAP3 (PMID 18794151)
32. THRAP3 -- JARID2

Genes and proteins (16): MTF2, ELL, JARID2, TRIM35, STK38, THRAP3, BCLAF1, SETX, MORC4, RBBP7, AEBP2, EZH2, EED, SUZ12, EZH1, RBBP4

References:
- Shen X et al. (2009) Jumonji modulates polycomb activity and self-renewal versus differentiation of stem cells. Cell. PMID 20064376
- Bracken CP et al. (2008) Regulation of cyclin D1 RNA stability by SNIP1. Cancer Res. PMID 18794151